Organism: Candida viswanathii. Proteins placed by automatic annotation (unreviewed entries).

Sub-pathway: alpha-D-mannose 1-phosphate from D-fructose 6-phosphate
Step 1 of 2: mannose-6-phosphate isomerase (EC 5.3.1.8). Genes: PMI1_1 (Cantr_04511, A0A367XP15), PMI1_0 (Cantr_02571, A0A367YPJ4)
  D-mannose 6-phosphate = D-fructose 6-phosphate [RHEA:12356]
Step 2 of 2: phosphomannomutase (EC 5.4.2.8). Genes: PMM1_0 (Cantr_05252, A0A367XSW6), PMM1_1 (Cantr_08399, A0A367Y485)
  alpha-D-mannose 1-phosphate = D-mannose 6-phosphate [RHEA:11140]

Sub-pathway: GDP-alpha-D-mannose from alpha-D-mannose 1-phosphate (GTP route)
Step 1 of 1: mannose-1-phosphate guanylyltransferase (EC 2.7.7.13). Genes: MPG1 (Cantr_00480, A0A367YFS0)
  alpha-D-mannose 1-phosphate + GTP + H(+) = GDP-alpha-D-mannose + diphosphate [RHEA:15229]

Pathway: GDP-alpha-D-mannose biosynthesis (nucleotide-sugar biosynthesis) in Candida viswanathii.
